EMBL GEMs Fibrisoma limi BUZ 3: Fatty Acid Degradation
Organism: Fibrisoma limi BUZ 3
3 reactions and 5 genes.
The model file names no subsystems; reactions are grouped by the subsystem or pathway that their identifiers have in BiGG, VMH, KEGG or MetaCyc, so a group may be only a fragment of its pathway.

- Crotonoyl-CoA + H+ + NADH => Butanoyl-CoA + NAD+ in the cytosol. Acyl-CoA dehydrogenase (butanoyl-CoA) (EC 1.3.99.2), encoded by WP_009283736.1 or WP_009285276.1 or WP_009285476.1 or WP_040006392.1.
- H+ + Trans-Hex-2-enoyl-CoA + NADH => Hexanoyl-CoA (n-C6:0CoA) + NAD+ in the cytosol. Acyl-CoA dehydrogenase (hexanoyl-CoA) (EC 1.3.1.44), encoded by WP_009283736.1 or WP_009285276.1.
- ATP + CoA + Tetradecanoate (n-C14:0) => AMP + Diphosphate + Tetradecanoyl-CoA (n-C14:0CoA) in the cytosol. Fatty acid  CoA ligase  tetradecanoate, encoded by WP_009282832.1.